A KEGG organism pathway
Organism: Cryptosporidium parvum (Eukaryotes > Protists > Alveolates > Apicomplexans)
Derived from the reference map by orthology, which does not show that the pathway is active here.

Reactions:
1-Phosphatidyl-D-myo-inositol => (GlcNAc)1 (Ino-P)1. UDP-N-acetyl-D-glucosamine + 1-Phosphatidyl-D-myo-inositol <=> UDP + G00143 (R05916, EC 2.4.1.198). Catalysed by phosphatidylinositol N-acetylglucosaminyltransferase subunit A: cgd4_2100; phosphatidylinositol N-acetylglucosaminyltransferase subunit H: cgd6_4600; phosphatidylinositol N-acetylglucosaminyltransferase subunit C: cgd1_3380; phosphatidylinositol N-acetylglucosaminyltransferase subunit Q: cgd5_1850; phosphatidylinositol N-acetylglucosaminyltransferase subunit P: cgd2_840.
(GlcNAc)1 (Ino-P)1 => (GlcN)1 (Ino-P)1. G00143 + H2O <=> G00144 + Acetate (R05917, EC 3.5.1.89). Catalysed by N-acetylglucosaminylphosphatidylinositol deacetylase: cgd7_700.
(GlcN)1 (Ino(acyl)-P)1 => (GlcN)1 (Ino(acyl)-P)1 (Man)1. Dolichyl phosphate D-mannose + G00145 <=> Dolichyl phosphate + G00146 (R05919, EC 2.4.1.-). Catalysed by GPI mannosyltransferase 1 subunit M: cgd1_3720.
(GlcN)1 (Ino(acyl)-P)1 (Man)1 <=> (GlcN)1 (Ino(acyl)-P)1 (Man)2. G00146 + Dolichyl phosphate D-mannose <=> G13128 + Dolichyl phosphate (R12350, EC 2.4.1.-). Catalysed by GPI mannosyltransferase 2: cgd6_5100.
(GlcN)1 (Ino(acyl)-P)1 (Man)2 (EtN)1 (P)1 => (GlcN)1 (Ino(acyl)-P)1 (Man)3 (EtN)1 (P)1. Dolichyl phosphate D-mannose + G00148 <=> Dolichyl phosphate + G00149 (R05922, EC 2.4.1.-). Catalysed by GPI mannosyltransferase 3: cgd3_3590.
(GlcN)1 (Ino(acyl)-P)1 (Man)3 (EtN)1 (P)1 => (GlcN)1 (Ino(acyl)-P)1 (Man)3 (EtN)2 (P)2. Phosphatidylethanolamine + G00149 <=> 1,2-Diacyl-sn-glycerol + G13044 (R08107, EC 2.7.-.-). Catalysed by GPI ethanolamine phosphate transferase 3 subunit O: cgd8_2260.
(GlcN)1 (Ino(acyl)-P)1 (Man)4 (EtN)1 (P)1 + Phosphatidylethanolamine => (GlcN)1 (Ino(acyl)-P)1 (Man)4 (EtN)2 (P)2. Phosphatidylethanolamine + G00140 <=> 1,2-Diacyl-sn-glycerol + G00141 (R05923, EC 2.7.-.-). Catalysed by GPI ethanolamine phosphate transferase 3 subunit O: cgd8_2260.

Other genes on the map:
cgd1_220: glycosyl transferase [K05290]
Gpi16p/PIG-T/SPBC1604.15 family (cgd6_3240): glycosyl phosphatidyl inositol 16 signal peptide and transmembrane domain or GPI anchor [K05292]
cgd7_540: hypothetical protein [K05293]

Name of this pathway: Glycosylphosphatidylinositol (GPI)-anchor biosynthesis - Cryptosporidium parvum
KEGG pathway cpv00563
Class: Metabolism > Glycan biosynthesis and metabolism
